Organism: Oropetium thomaeum
Source: MapMan bin assignment (PLAZA 5.0)

Isopentenyl phosphate kinase (1):
Ot_Chr3_g12618

Mono-/sesquiterpene-/diterpene synthase (9):
Ot_Chr9_g23208 Ot_Chr1_gn30554 Ot_Chr1_g14199 Ot_Chr9_g23338 Ot_Chr1_gn30550 Ot_Chr1_g11152 Ot_Chr5_g03551 Ot_Chr1_g11131 Ot_Chr9_g27612

Triterpenoid synthase (7):
Ot_Chr2_gn32764, Ot_Chr2_g06785, Ot_Chr9_g13967, Ot_Chr1_gn31391, Ot_Chr2_gn32345, Ot_Chr1_g14329, Ot_Chr5_g03255

MapMan bin: Secondary metabolism > terpenoids > terpene biosynthesis
Identifier: 9.1.4
Parent bin: Secondary metabolism > terpenoids
Child terms with annotated genes: Secondary metabolism > terpenoids > terpene biosynthesis > isopentenyl phosphate kinase (1); Secondary metabolism > terpenoids > terpene biosynthesis > mono-/sesquiterpene-/diterpene synthase (9); Secondary metabolism > terpenoids > terpene biosynthesis > triterpenoid synthase (7)
